A KEGG organism pathway
Organism: Babesia microti (Eukaryotes > Protists > Alveolates > Apicomplexans)
Derived from the reference map by orthology, which does not show that the pathway is active here.

Interactions and regulation (reference wiring, genes placed by orthology):
- BMR1_01G01915 [DRS2] binds BMR1_03g01157 [TMEM30]/BMR1_02g01740 [TMEM30].
- BMR1_01G01915 [DRS2] changes state to Phosphatidylserine.
- BMR1_03g02925 [RAB5C] binds BMR1_02g00710 [VPS8] group (BMR1_02g00710 [VPS8], BMR1_03g00200 [VPS11], BMR1_01G02215 [VPS18], BmR1_04g06245 [VPS33A]).
- BMR1_03g00200 [VPS11] group (BMR1_03g00200 [VPS11], BMR1_01G02215 [VPS18], BmR1_04g06245 [VPS33A], BMR1_02g00550 [VPS39]) binds BmR1_04g05360 [RAB7A].

Genes:
- BMR1_02g01155: mitogen-activated protein kinase [K04371; EC 2.7.11.24]
- BMR1_01G01915: DRS2, ATP8A, phospholipid-transporting ATPase [K14802; EC 7.6.2.1]
- BMR1_03g01157: LEM3 (ligand-effect modulator 3) family / CDC50 family [K26935]
- BMR1_02g01740: ALA-interacting subunit 5 [K26935]
- BMR1_03g02925: Ras family [K07889]
- BMR1_02g00710: hypothetical protein [K20178]
- BMR1_03g00200: Vacuolar protein sorting-associated protein 11 homolog [K20179]
- BMR1_01G02215: Vacuolar protein sorting-associated protein 18 homolog [K20181]
- BmR1_04g06245: Sec1 family [K20182]
- BMR1_02g00550: vacuolar protein sorting-associated protein 3, putative (VPS3) [K20183]
- BmR1_04g05360: Ras-related protein Rab-7A [K07897; EC 3.6.5.2]
- BmR1_04g09325: ubiquinol-cytochrome c reductase iron-sulfur subunit [K00411; EC 7.1.1.8]

This pathway is Efferocytosis - Babesia microti.
KEGG pathway bmic04148
Class: Cellular Processes > Transport and catabolism
